Histidine biosynthesis in Parazoarcus communis TSPY31

Genome GCF_003111645.1 (Betaproteobacteria); 10 of 11 orthologous groups present.

- PrsA, Phosphoribosylpyrophosphate synthetase (COG0462; EC 2.7.6.1): CEW83_RS11185 (WP_108949410.1, 316 aa), CEW83_RS12230 (WP_108949592.1, 293 aa), CEW83_RS17510 (WP_108950490.1, 313 aa)
  D-ribose 5-phosphate + ATP = 5-phospho-alpha-D-ribose 1-diphosphate + AMP + H(+)
- HisG, ATP phosphoribosyltransferase (COG0040; EC 2.4.2.17): CEW83_RS10840 (WP_108949354.1, 214 aa)
  1-(5-phospho-beta-D-ribosyl)-ATP + diphosphate = 5-phospho-alpha-D-ribose 1-diphosphate + ATP
- HisI2, Phosphoribosyl-ATP pyrophosphohydrolase (COG0140; EC 3.6.1.31): CEW83_RS10800 (WP_108949347.1, 107 aa)
  1-(5-phospho-beta-D-ribosyl)-ATP + H2O = 1-(5-phospho-beta-D-ribosyl)-5'-AMP + diphosphate + H(+)
- HisI1, Phosphoribosyl-AMP cyclohydrolase (COG0139; EC 3.5.4.19): CEW83_RS10805 (WP_108949348.1, 131 aa)
  1-(5-phospho-beta-D-ribosyl)-5'-AMP + H2O = 1-(5-phospho-beta-D-ribosyl)-5-[(5-phospho-beta-D-ribosylamino)methylideneamino]imidazole-4-carboxamide
- HisA, Phosphoribosylformimino-5-aminoimidazole carboxamide ribonucleotide (ProFAR) isomerase (COG0106; EC 5.3.1.16): CEW83_RS10815 (WP_108949350.1, 249 aa)
  1-(5-phospho-beta-D-ribosyl)-5-[(5-phospho-beta-D-ribosylamino)methylideneamino]imidazole-4-carboxamide = 5-[(5-phospho-1-deoxy-D-ribulos-1-ylimino)methylamino]-1-(5-phospho-beta-D-ribosyl)imidazole-4-carboxamide
- HisF, Imidazole glycerol-phosphate, synthase subunit (COG0107; EC 4.3.2.10): CEW83_RS10810 (WP_108949349.1, 252 aa)
  5-[(5-phospho-1-deoxy-D-ribulos-1-ylimino)methylamino]-1-(5-phospho-beta-D-ribosyl)imidazole-4-carboxamide + L-glutamine = D-erythro-1-(imidazol-4-yl)glycerol 3-phosphate + 5-amino-1-(5-phospho-beta-D-ribosyl)imidazole-4-carboxamide + L-glutamate + H(+)
- HisH, Imidazole glycerol-phosphate synthase, glutamine amidotransferase subunit (COG0118; EC 4.3.2.10): CEW83_RS10820 (WP_108949351.1, 212 aa)
  5-[(5-phospho-1-deoxy-D-ribulos-1-ylimino)methylamino]-1-(5-phospho-beta-D-ribosyl)imidazole-4-carboxamide + L-glutamine = D-erythro-1-(imidazol-4-yl)glycerol 3-phosphate + 5-amino-1-(5-phospho-beta-D-ribosyl)imidazole-4-carboxamide + L-glutamate + H(+)
- HisB2, Imidazole glycerol-phosphate dehydratase (COG0131; EC 4.2.1.19): CEW83_RS10825 (WP_108951346.1, 195 aa)
  D-erythro-1-(imidazol-4-yl)glycerol 3-phosphate = 3-(imidazol-4-yl)-2-oxopropyl phosphate + H2O
- HisB1/GmhB, Histidinol phosphatase, HAD superfamily (COG0241; EC 3.1.3.15): CEW83_RS10985 (WP_108949379.1, 177 aa)
  L-histidinol phosphate + H2O = L-histidinol + phosphate
- HisD, Histidinol dehydrogenase (COG0141; EC 1.1.1.23): CEW83_RS08435 (WP_108948946.1, 436 aa), CEW83_RS10835 (WP_108949353.1, 435 aa)
  L-histidinol + 2 NAD(+) + H2O = L-histidine + 2 NADH + 3 H(+)
Not found in this genome: HIS2 (COG1387)
